Path2Models BMID000000140618: Glycolysis / Gluconeogenesis
Organism: Drosophila ananassae
39 reactions and 53 genes.
The model assigns no subsystems; reactions are grouped by the KEGG pathway of their KEGG reaction, so a group may be only a fragment of its pathway. Arrows are two-way because the pipeline did not curate directions.

- D-fructofuranose 1,6-bisphosphate(4-) <=> D-glyceraldehyde 3-phosphate + glycerone phosphate in the intracellular. D-fructose-1,6-bisphosphate D-glyceraldehyde-3-phosphate-lyase (glycerone-phosphate-forming) (EC 4.1.2.13), encoded by Ald1 or LOC6503425.
- H(+) + NADH(2-) + 3-phosphonato-D-glyceroyl phosphate(4-) <=> D-glyceraldehyde 3-phosphate + NAD(+) + phosphate in the intracellular. D-glyceraldehyde-3-phosphate:NAD+ oxidoreductase (phosphorylating) (EC 1.2.1.12, 1.2.1.13, 1.2.1.59), encoded by LOC6496280 or LOC6499840.
- glycerone phosphate <=> D-glyceraldehyde 3-phosphate in the intracellular. D-glyceraldehyde-3-phosphate aldose-ketose-isomerase (EC 5.3.1.1), encoded by Tpi.
- H(+) + 3-phosphonato-D-glyceroyl phosphate(4-) + NADPH <=> NADP(+) + D-glyceraldehyde 3-phosphate + phosphate in the intracellular. D-glyceraldehyde-3-phosphate:NADP+ oxidoreductase (phosphorylating) (EC 1.2.1.13, 1.2.1.59), encoded by LOC6496280 or LOC6499840.
- H2O + NADP(+) + acetaldehyde <=> 2 H(+) + acetate + NADPH in the intracellular. Acetaldehyde:NADP+ oxidoreductase (EC 1.2.1.3, 1.2.1.4, 1.2.1.5), encoded by Aldh7A1 or Aldh or LOC6505615.
- H2O + acetaldehyde + NAD(+) <=> 2 H(+) + NADH(2-) + acetate in the intracellular. Acetaldehyde:NAD+ oxidoreductase (EC 1.17.1.4, 1.2.1.18, 1.2.1.19, 1.2.1.21, 1.2.1.22, 1.2.1.24, 1.2.1.28, 1.2.1.3, 1.2.1.31, 1.2.1.32, 1.2.1.36, 1.2.1.39, 1.2.1.41, 1.2.1.46, 1.2.1.47, 1.2.1.48, 1.2.1.5, 1.2.1.69, 1.2.1.8, 1.5.1.12), encoded by Aldh7A1 or Aldh or LOC6505615.
- diphosphate(3-) + AMP + acetyl-CoA(4-) <=> CoA + acetate + ATP in the intracellular. Acetate:CoA ligase (AMP-forming) (EC 6.2.1.1), encoded by AcCoAS.
- CoA + acetate + ATP <=> acetyl-CoA(4-) + ADP + phosphate in the intracellular. Acetate:CoA ligase (ADP-forming) (EC 6.2.1.13), encoded by AcCoAS.
- dihydrolipoylprotein + acetyl-CoA(4-) <=> CoA + [Dihydrolipoyllysine-residue acetyltransferase] S-acetyldihydrolipoyllysine in the intracellular. acetyl-CoA:enzyme N6-(dihydrolipoyl)lysine S-acetyltransferase (EC 2.3.1.12), encoded by muc.
- H(+) + [Dihydrolipoyllysine-residue acetyltransferase] S-acetyldihydrolipoyllysine + Thiamine diphosphate <=> 2-Hydroxyethyl-ThPP + Enzyme N6-(lipoyl)lysine in the intracellular. R03270 (EC 1.2.4.1), encoded by Pdha or LOC6504939 or Pdhb.
- H(+) + H(+) + pyruvate + Thiamine diphosphate <=> CO(2) + 2-Hydroxyethyl-ThPP in the intracellular. pyruvate:thiamin diphosphate acetaldehydetransferase (decarboxylating) (EC 1.2.4.1, 2.2.1.6, 4.1.1.1), encoded by Pdha or LOC6504939 or Pdhb.
- H(+) + oxaloacetate + GTP <=> CO(2) + GDP(2-) + phosphoenolpyruvate in the intracellular. GTP:oxaloacetate carboxy-lyase (adding GTP;phosphoenolpyruvate-forming) (EC 4.1.1.32), encoded by LOC6494829 or LOC6494830.
- H(+) + CO(2) + phosphoenolpyruvate + IDP <=> ITP(3-) + oxaloacetate in the intracellular. ITP:oxaloacetate carboxy-lyase (adding ITP; phosphoenolpyruvate-forming) (EC 4.1.1.32, 4.1.1.49), encoded by LOC6494829 or LOC6494830.
- CO(2) + ADP + phosphoenolpyruvate <=> ATP + oxaloacetate in the intracellular. ATP:oxaloacetate carboxy-lyase (transphosphorylating;phosphoenolpyruvate-forming) (EC 4.1.1.49), encoded by LOC6494829 or LOC6494830.
- H(+) + CO(2) + reduced ferredoxin + acetyl-CoA(4-) <=> CoA + oxidized ferredoxin + pyruvate in the intracellular. pyruvate:ferredoxin 2-oxidoreductase (CoA-acetylating) (EC 1.2.7.-, 1.2.7.1), encoded by muc or Pdha or LOC6504939 or Pdhb or LOC6507206.
- H(+) + NADH(2-) + pyruvate <=> (S)-lactate + NAD(+) in the intracellular. (S)-Lactate:NAD+ oxidoreductase (EC 1.1.1.27), encoded by LOC6493769 or LOC6496541.
- H(+) + NADH(2-) + acetaldehyde <=> ethanol + NAD(+) in the intracellular. ethanol:NAD+ oxidoreductase (EC 1.1.1.1, 1.1.1.6, 1.1.1.71, 1.1.1.78), encoded by LOC6492907 or Fdh.
- H(+) + NADPH + acetaldehyde <=> ethanol + NADP(+) in the intracellular. Ethanol:NADP+ oxidoreductase (EC 1.1.1.1, 1.1.1.184, 1.1.1.191, 1.1.1.2, 1.1.1.21, 1.1.1.215, 1.1.1.263, 1.1.1.265, 1.1.1.283, 1.1.1.71, 1.1.1.72, 1.1.1.79, 1.1.1.91), encoded by LOC6492907 or Fdh.
- 2 H(+) + 2 ferrocytochrome c + acetaldehyde <=> 2 ferricytochrome c + ethanol in the intracellular. ethanol:cytochrome c oxidoreductase (EC 1.1.2.8), encoded by LOC6492907 or Fdh.
- 2 H(+) + 2 a reduced cytochrome cL + acetaldehyde <=> ethanol + 2 Cytochrome cL in the intracellular. ethanol:cytochrome c oxidoreductase (EC 1.1.2.7), encoded by LOC6492907 or Fdh.
- H(+) + NADH(2-) + Enzyme N6-(lipoyl)lysine <=> dihydrolipoylprotein + NAD(+) in the intracellular. enzyme N6-(dihydrolipoyl)lysine:NAD+ oxidoreductase (EC 1.8.1.4), encoded by LOC6507206 or LOC6493293 or LOC6499648 or Nc73EF.
- pyruvate + ATP <=> H(+) + ADP + phosphoenolpyruvate in the intracellular. ATP:pyruvate 2-O-phosphotransferase (EC 2.7.1.40), encoded by LOC6497797 or LOC6501213 or LOC6502679 or LOC6506939 or LOC6507788 or nmdyn-D6 or awd or nmdyn-D7 or LOC6505949.
- H2O + phosphoenolpyruvate <=> 2-phospho-D-glycerate in the intracellular. 2-phospho-D-glycerate hydro-lyase (phosphoenolpyruvate-forming) (EC 4.2.1.11), encoded by Eno.
- 3-phospho-D-glycerate <=> 2-phospho-D-glycerate in the intracellular. 2-Phospho-D-glycerate 2,3-phosphomutase (EC 5.4.2.1, 5.4.2.4), encoded by LOC6500519 or LOC6505934.
- H(+) + D-fructofuranose 1,6-bisphosphate(4-) + ADP <=> ATP + beta-D-fructofuranose 6-phosphate(2-) in the intracellular. ATP:D-fructose-6-phosphate 1-phosphotransferase (EC 2.7.1.11), encoded by Pfk or fbp.
- H2O + D-fructofuranose 1,6-bisphosphate(4-) <=> beta-D-fructofuranose 6-phosphate(2-) + phosphate in the intracellular. D-Fructose-1,6-bisphosphate 1-phosphohydrolase (EC 3.1.3.11), encoded by fbp or Pfk.
- beta-D-fructofuranose 6-phosphate(2-) <=> alpha-D-glucose 6-phosphate(2-) in the intracellular. alpha-D-Glucose 6-phosphate ketol-isomerase (EC 5.3.1.9), encoded by Pgi.
- alpha-D-glucose 6-phosphate(2-) <=> alpha-D-glucose 1-phosphate(2-) in the intracellular. alpha-D-Glucose 1-phosphate 1,6-phosphomutase (EC 5.4.2.10, 5.4.2.2, 5.4.2.5, 5.4.2.6, 5.4.2.8), encoded by Pgm1 or Pgm2a.
- alpha-D-glucose 6-phosphate(2-) <=> beta-D-glucose 6-phosphate(2-) in the intracellular. alpha-D-Glucose 6-phosphate ketol-isomerase (EC 5.1.3.15, 5.3.1.9), encoded by Pgi or LOC6504365.
- beta-D-fructofuranose 6-phosphate(2-) <=> beta-D-glucose 6-phosphate(2-) in the intracellular. D-glucose-6-phosphate aldose-ketose-isomerase (EC 5.3.1.9), encoded by Pgi.
- H(+) + beta-D-glucose 6-phosphate(2-) + ADP <=> beta-D-glucose + ATP in the intracellular. ATP:beta-D-glucose 6-phosphotransferase (EC 2.7.1.1, 2.7.1.2), encoded by LOC6495471 or Hex-t2 or Hex-t1 or Hex-A.
- beta-D-glucose <=> alpha-D-glucose in the intracellular. D-glucose 1-epimerase (EC 5.1.3.3), encoded by LOC6493794 or LOC6501854 or LOC6507783 or LOC6507785.
- H(+) + alpha-D-glucose 6-phosphate(2-) + ADP <=> ATP + alpha-D-glucose in the intracellular. ATP:alpha-D-glucose 6-phosphotransferase (EC 2.7.1.1, 2.7.1.2), encoded by LOC6495471 or Hex-t2 or Hex-t1 or Hex-A or G6P or LOC6507219.
- H2O + alpha-D-glucose 6-phosphate(2-) <=> phosphate + alpha-D-glucose in the intracellular. alpha-D-Glucose 6-phosphate phosphohydrolase (EC 3.1.3.9), encoded by G6P or LOC6495471 or Hex-t2 or Hex-t1 or Hex-A or LOC6507219.
- H(+) + AMP + alpha-D-glucose 6-phosphate(2-) <=> ADP + alpha-D-glucose in the intracellular. ADP:D-glucose 6-phosphotransferase (EC 2.7.1.147), encoded by LOC6507219 or LOC6495471 or G6P or Hex-t2 or Hex-t1 or Hex-A.
- an oligophosphate + alpha-D-glucose <=> an oligophosphate + alpha-D-glucose 6-phosphate(2-) in the intracellular. Polyphosphate:D-glucose 6-phosphotransferase (EC 2.7.1.63), encoded by LOC6495471 or G6P or Hex-t2 or Hex-t1 or Hex-A or LOC6507219.
- H(+) + AMP + beta-D-glucose 6-phosphate(2-) <=> beta-D-glucose + ADP in the intracellular. ADP:D-glucose 6-phosphotransferase (EC 2.7.1.147), encoded by LOC6507219.
- H(+) + AMP + D-fructofuranose 1,6-bisphosphate(4-) <=> ADP + beta-D-fructofuranose 6-phosphate(2-) in the intracellular. ADP:D-fructose-6-phosphate 1-phosphotransferase (EC 2.7.1.146), encoded by Pfk or fbp.
- 3-phosphonato-D-glyceroyl phosphate(4-) + ADP <=> 3-phospho-D-glycerate + ATP in the intracellular. ATP:3-phospho-D-glycerate 1-phosphotransferase (EC 2.7.2.3), encoded by Pgk or LOC6496711.